# Phosphonate and phosphinate metabolism - Prunus mume (Japanese apricot)
KEGG pathway pmum00440
Organism: Prunus mume (Japanese apricot) (Eukaryotes > Plants > Eudicots > Rose family)
Genes are placed on KEGG's reference pathway by orthology. The organism may not use every step.
Class: Metabolism > Metabolism of other amino acids

[Reactions]
- 2-Aminoethylphosphonate => CMP-2-aminoethylphosphonate. CTP + 2-Aminoethylphosphonate <=> Diphosphate + CMP-2-aminoethylphosphonate (R04247, EC 2.7.7.14). Catalysed by ethanolamine-phosphate cytidylyltransferase: 103323595, PECT1 (103342373).
- CMP-2-aminoethylphosphonate => Diacylglyceryl-2-aminoethylphosphonate. CMP-2-aminoethylphosphonate + 1,2-Diacyl-sn-glycerol <=> CMP + Diacylglyceryl-2-aminoethylphosphonate (R04920, EC 2.7.8.1). Catalysed by ethanolaminephosphotransferase: 103335728, 103341261.
- N-Trimethyl-2-aminoethylphosphonate => CMP-N-trimethyl-2-aminoethylphosphonate. CTP + N-Trimethyl-2-aminoethylphosphonate <=> Diphosphate + CMP-N-trimethyl-2-aminoethylphosphonate (R02590, EC 2.7.7.15). Catalysed by choline-phosphate cytidylyltransferase: 103325494, 103328996.
